Solute transport > porins > outer membrane porin (OEP23)
Lotus japonicus, MapMan bin assignment (MapMan store resource 543)

Identifier: 24.4.3
Parent bin: Solute transport > porins

Genes assigned to this bin (1):
- lotjagi4g1v0133600
